Organism: Hondaea fermentalgiana. Proteins placed by automatic annotation (unreviewed entries).

Sub-pathway: chorismate from D-erythrose 4-phosphate and phosphoenolpyruvate
Step 1 of 7: 3-deoxy-7-phosphoheptulonate synthase (EC 2.5.1.54). Genes: FCC1311_077852 (A0A2R5GT47)
  D-erythrose 4-phosphate + phosphoenolpyruvate + H2O = 7-phospho-2-dehydro-3-deoxy-D-arabino-heptonate + phosphate [RHEA:14717]
Step 5 of 7: shikimate kinase (EC 2.7.1.71). Genes: FCC1311_039642 (A0A2R5GHH6)
  shikimate + ATP = 3-phosphoshikimate + ADP + H(+) [RHEA:13121]
Step 6 of 7: 3-phosphoshikimate 1-carboxyvinyltransferase (EC 2.5.1.19). Genes: FCC1311_069592 (A0A2R5GK90)
  3-phosphoshikimate + phosphoenolpyruvate = 5-O-(1-carboxyvinyl)-3-phosphoshikimate + phosphate [RHEA:21256]

Not placed at a step:
Other members. Genes: FCC1311_010842 (A0A2R5G1G2)

Pathway: chorismate biosynthesis (metabolic intermediate biosynthesis) in Hondaea fermentalgiana.
